Organism: Gallus gallus

Inferred computationally, by protein orthology, from the curated human pathway; names of forms and residue numbers follow that pathway's proteins.

Steps (the source gives no order):

(1) glutamine + H2O => glutamate + NH4+ (GLS)
Equation: H2O + L-Gln -> Glu + NH4+
Location: mitochondrial matrix
Catalysed by: GLS dimer, glutaminase activity (EC 3.5.1.2)
Where:
  L-Gln = L-glutamine zwitterion
  Glu = L-glutamate(1-)
  GLS dimer = complex of 2 GLS2
PMID: 10620514, 11015561, 3214421
Follows, from another pathway: Glutamine transport from astrocytes
Leads on, in another pathway, to: L-glutamate + L-glutamate 5-semialdehyde => 2-oxoglutarate + L-ornithine; H2O + L-glutamate + NAD(+) => 2-oxoglutarate + H(+) + NADH + NH4(+); GOT2 transaminates OA and L-Glu; ATP + H(+) + L-glutamate + NADPH => ADP + L-glutamate 5-semialdehyde + NADP(+) + phosphate

(2) L-Glutamate uptake by neurons
Equation: 3 Na+ [extracellular region] + K+ [cytosol] + L-Glu [extracellular region] + H+ [extracellular region] -> L-Glu [cytosol] + H+ [cytosol] + K+ [extracellular region] + 3 Na+ [cytosol]
Catalysed by: EAATs [plasma membrane], high-affinity L-glutamate transmembrane transporter activity
Inhibitors (-): ARL6IP5 [cytosol]
Where:
  L-Glu = L-glutamate(1-)
  EAATs = any of SLC1A3, SLC1A2, SLC1A1, SLC1A6, SLC1A7
PMID: 24578174, 11242046, 16116111

(3) L-Glutamine transport into neurons
Equation: Na+ [extracellular region] + L-Gln [extracellular region] -> L-Gln [cytosol] + Na+ [cytosol]
Catalysed by: SLC38A2 [plasma membrane], amino acid transmembrane transporter activity
PMID: 16616430, 11756489

Genes (8): ARL6IP5, GLS2, SLC1A1, SLC1A2, SLC1A3, SLC1A6, SLC1A7, SLC38A2

These steps make up the pathway: Glutamate Neurotransmitter Release Cycle
Reactome R-GGA-210500; GO: neurotransmitter transport (GO:0006836)

Parent pathway: Neurotransmitter release cycle

PMID: 11001057, 16990140, 16704978, 17478680, 8825650, 10440375, 9701566